# uterine carcinosarcoma (part 1 of 2)

Organism: Mus musculus
Source: Rat Genome Database disease ontology annotations
Evidence codes: ISO sequence orthology

A uterine body mixed cancer that has material basis in both endometrial carcinoma and sarcoma.

Genes annotated directly (305):
- Aars2: ISO from ClinVar PMID:28492532
- Abca1: ISO from ClinVar PMID:10431237
- Abcb6: ISO from ClinVar PMID:25741868
- Abcd4: ISO from ClinVar PMID:25741868
- Acot9: ISO from ClinVar PMID:25741868
- Acvrl1: ISO from ClinVar PMID:25741868
- Adamts10 (ADAM metallopeptidase with thrombospondin type 1 motif 10): ISO from ClinVar PMID:25741868
- Adamts9: ISO from ClinVar PMID:25741868
- Agap3: ISO from ClinVar PMID:25741868
- Agrn: ISO from ClinVar PMID:28492532
- Aire: ISO from ClinVar PMID:25741868
- Akt1: ISO from ClinVar PMID:25741868
- Aldh18a1 (aldehyde dehydrogenase 18 family, member A1): ISO from ClinVar PMID:25741868
- Aldh5a1: ISO from ClinVar PMID:28492532
- Aldh7a1: ISO from ClinVar PMID:25741868
- Alg8: ISO from ClinVar PMID:25741868
- Alpk3: ISO from ClinVar PMID:24033266
- Ankrd1: ISO from ClinVar PMID:25741868
- Ankrd26: ISO from ClinVar PMID:25741868
- Ano10: ISO from ClinVar PMID:25741868
- Ano3: ISO from ClinVar PMID:25741868
- Anxa11: ISO from ClinVar PMID:25741868
- Ap5z1: ISO from ClinVar PMID:25741868
- Arl13b: ISO from ClinVar PMID:25741868
- Atp2b2: ISO from ClinVar PMID:25741868
- Axl: ISO from ClinVar PMID:25741868
- B4galnt1: ISO from ClinVar PMID:25741868
- Bgn: ISO from ClinVar PMID:25741868
- Bicra: ISO from ClinVar PMID:25741868
- Birc2: ISO from ClinVar PMID:25741868
- Brip1: ISO from ClinVar PMID:25741868
- C1qc: ISO from ClinVar PMID:25741868
- C3: ISO from ClinVar PMID:25741868
- Ca8: ISO from ClinVar PMID:25741868
- Cacna1c: ISO from ClinVar PMID:25741868
- Cacna1f: ISO from ClinVar PMID:28341476
- Capn3 (calpain 3): ISO from ClinVar PMID:10330340
- Card11: ISO from ClinVar PMID:25741868
- Cars2 (cysteinyl-tRNA synthetase 2, mitochondrial): ISO from ClinVar PMID:25741868
- Casz1: ISO from ClinVar PMID:25741868
- Ccm2 (cerebral cavernous malformation 2): ISO from ClinVar PMID:25741868
- Ccn1: ISO from ClinVar PMID:25741868
- Ccnf: ISO from ClinVar PMID:25741868
- Cd101: ISO from ClinVar PMID:25741868
- Cd33: ISO from ClinVar PMID:25741868
- Cdc14a: ISO from ClinVar PMID:24033266
- Cdh23: ISO from ClinVar PMID:25741868
- Cdin1: ISO from ClinVar PMID:25741868
- Cdk5rap2: ISO from ClinVar PMID:25741868
- Cdkn2a: disease progression, ISO PMID:16803529
- Cep120: ISO from ClinVar PMID:25741868
- Cep164: ISO from ClinVar PMID:25741868
- Cep290: ISO from ClinVar PMID:16199547
- Cep63 (centrosomal protein 63): ISO from ClinVar PMID:18414213
- Cfap418: ISO from ClinVar PMID:28492532
- Chrnb1: ISO from ClinVar PMID:18414213
- Cib1: ISO from ClinVar PMID:25741868
- Cit: ISO from ClinVar PMID:25741868
- Clcn1: ISO from ClinVar PMID:25741868
- Cntn4: ISO from ClinVar PMID:25741868
- Cntn6: ISO from ClinVar PMID:25741868
- Coasy: ISO from ClinVar PMID:25741868
- Cog2: ISO from ClinVar PMID:25741868
- Col12a1: ISO from ClinVar PMID:25741868
- Col13a1: ISO from ClinVar PMID:25741868
- Col1a1: ISO from ClinVar PMID:11317364
- Col4a1: ISO from ClinVar PMID:22522439
- Col4a2: ISO from ClinVar PMID:22209247
- Col4a5: ISO from ClinVar PMID:10094548
- Col5a1 (collagen, type V, alpha 1): ISO from ClinVar PMID:25741868
- Col6a1: ISO from ClinVar PMID:25741868
- Col6a3: ISO from ClinVar PMID:18414213
- Col7a1: ISO from ClinVar PMID:19814614
- Col9a1: ISO from ClinVar PMID:25741868
- Col9a3: ISO from ClinVar PMID:25741868
- Coq8b: ISO from ClinVar PMID:25741868
- Cpt1a: ISO from ClinVar PMID:25741868
- Ctdp1: ISO from ClinVar PMID:25741868
- Ctnnd2: ISO from ClinVar PMID:25741868
- Ctps1: ISO from ClinVar PMID:25741868
- Ctrc: ISO from ClinVar PMID:25741868
- Cwf19l1: ISO from ClinVar PMID:25741868
- Cycs: ISO from ClinVar PMID:25741868
- Cyp2d22: ISO from ClinVar PMID:15159443
- Dbt: ISO from ClinVar PMID:25741868
- Dctn1: ISO from ClinVar PMID:19506225
- Ddc: ISO from ClinVar PMID:25741868
- Ddost (dolichyl-di-phosphooligosaccharide-protein glycotransferase): ISO from ClinVar PMID:25741868
- Ddx25: ISO from ClinVar PMID:25741868
- Dhodh: ISO from ClinVar PMID:25741868
- Diaph1: ISO from ClinVar PMID:24033266
- Dld: ISO from ClinVar PMID:25741868
- Dmd (dystrophin, muscular dystrophy): ISO from ClinVar PMID:23757202
- Dmxl2: ISO from ClinVar PMID:25741868
- Dnaaf1: ISO from ClinVar PMID:24033266
- Dnah11: ISO from ClinVar PMID:24033266
- Dnajc13: ISO from ClinVar PMID:25741868
- Dnajc21: ISO from ClinVar PMID:25741868
- Dock2: ISO from ClinVar PMID:25741868
- Drc4: ISO from ClinVar PMID:28492532
- Dysf: ISO from ClinVar PMID:25741868
- Eftud2: ISO from ClinVar PMID:25741868
- Egln3 (egl-9 family hypoxia-inducible factor 3): ISO from ClinVar PMID:25741868
- Eif2b2: ISO from ClinVar PMID:25741868
- Eif2b3: ISO from ClinVar PMID:25741868
- Eif4g1 (eukaryotic translation initiation factor 4, gamma 1): ISO from ClinVar PMID:25741868
- Erbb4: ISO from ClinVar PMID:25741868
- Ercc6: ISO from ClinVar PMID:25741868
- Fam20c: ISO from ClinVar PMID:25741868
- Fbn2: ISO from ClinVar PMID:18414213
- Fermt3: ISO from ClinVar PMID:24033266
- Fgd4: ISO from ClinVar PMID:25741868
- Flad1: ISO from ClinVar PMID:25741868
- Fli1 (Fli1 proto-oncogene, ETS transcription factor): ISO from ClinVar PMID:25741868
- Flt4: ISO from ClinVar PMID:25741868
- Fmn1: ISO from ClinVar PMID:25741868
- Fn1: ISO from ClinVar PMID:28492532
- Fras1: ISO from ClinVar PMID:25741868
- Frem1: ISO from ClinVar PMID:25741868
- Frem2: ISO from ClinVar PMID:25741868
- Ftcd: ISO from ClinVar PMID:25741868
- Fyb1: ISO from ClinVar PMID:25741868
- Galns: ISO from ClinVar PMID:25741868
- Ganab: ISO from ClinVar PMID:25741868
- Gen1: ISO from ClinVar PMID:25741868
- Gfm1: ISO from ClinVar PMID:25741868
- Gns: ISO from ClinVar PMID:25741868
- Gp6: ISO from ClinVar PMID:25741868
- Gpt2: ISO from ClinVar PMID:25741868
- Grik2: ISO from ClinVar PMID:25741868
- Gsn (gelsolin): ISO from ClinVar PMID:25741868
- Gsr: ISO from ClinVar PMID:25741868
- Hadhb (hydroxyacyl-CoA dehydrogenase trifunctional multienzyme complex subunit beta): ISO from ClinVar PMID:25741868
- Herc1: ISO from ClinVar PMID:25741868
- Hibch: ISO from ClinVar PMID:25741868
- Hira: ISO from ClinVar PMID:25741868
- Idh3a: ISO from ClinVar PMID:25741868
- Ift43: ISO from ClinVar PMID:16199547
- Ikbkb: ISO from ClinVar PMID:25741868
- Inpp5k: ISO from ClinVar PMID:25741868
- Insl3: ISO from ClinVar PMID:25741868
- Itga7: ISO from ClinVar PMID:28492532
- Itpr1: ISO from ClinVar PMID:25741868
- Jak3: ISO from ClinVar PMID:25741868
- Kank1: ISO from ClinVar PMID:25741868
- Kansl1: ISO from ClinVar PMID:25741868
- Katnip: ISO from ClinVar PMID:25741868
- Kif11: ISO from ClinVar PMID:25741868
- Kif5a (kinesin family member 5A): ISO from ClinVar PMID:25741868
- Kit: ISO PMID:17367465
- Lacc1: ISO from ClinVar PMID:25741868
- Lama1: ISO from ClinVar PMID:25741868
- Lama2: ISO from ClinVar PMID:12552556
- Lama5: ISO from ClinVar PMID:25741868
- Lamb2: ISO from ClinVar PMID:25741868
- Lamc3: ISO from ClinVar PMID:25741868
- Lat: ISO from ClinVar PMID:25741868
- Lct: ISO from ClinVar PMID:25741868
- Ldb3: ISO from ClinVar PMID:25741868
- Lig1 (ligase I, DNA, ATP-dependent): ISO from ClinVar PMID:24033266
- Lmf1 (lipase maturation factor 1): ISO from ClinVar PMID:25741868
- Lrp5: ISO from ClinVar PMID:15024691
- Lrpprc (leucine-rich PPR-motif containing): ISO from ClinVar PMID:31589614
- Lss: ISO from ClinVar PMID:25741868
- Ltbp2: ISO from ClinVar PMID:28492532
- Magt1: ISO from ClinVar PMID:25741868
- Map3k1: ISO from ClinVar PMID:25741868
- Mapk8ip3: ISO from ClinVar PMID:25741868
- Med13l: ISO from ClinVar PMID:25741868
- Megf10: ISO from ClinVar PMID:24033266
- Mfn2 (mitofusin 2): ISO from ClinVar PMID:16043786
- Mmab: ISO from ClinVar PMID:25741868
- Mme: ISO from ClinVar PMID:25741868
- Morc2a: ISO from ClinVar PMID:25741868
- Mrpl3: ISO from ClinVar PMID:25741868
- Mug5: ISO from ClinVar PMID:25741868
- Musk: ISO from ClinVar PMID:25741868
- Mybpc1 (myosin binding protein C, slow-type): ISO from ClinVar PMID:25741868
- Myh11: ISO from ClinVar PMID:25741868
- Myh14: ISO from ClinVar PMID:24033266
- Myh7 (myosin, heavy polypeptide 7, cardiac muscle, beta): ISO from ClinVar PMID:24033266
- Mylk: ISO from ClinVar PMID:24033266
- Mylk3 (myosin light chain kinase 3): ISO from ClinVar PMID:25741868
- Myo15a: ISO from ClinVar PMID:24033266
- Nbas: ISO from ClinVar PMID:25741868
- Ncor2 (nuclear receptor co-repressor 2): ISO from ClinVar PMID:25741868
- Ndrg1 (N-myc downstream regulated gene 1): ISO from ClinVar PMID:25741868
- Ndufaf5: ISO from ClinVar PMID:25741868
- Ndufv1: ISO from ClinVar PMID:25741868
- Neb: ISO from ClinVar PMID:25203624
- Nefh: ISO from ClinVar PMID:25741868
- Nfkb2: ISO from ClinVar PMID:24033266
- Nop10: ISO from ClinVar PMID:25741868
- Nprl3: ISO from ClinVar PMID:28492532
- Nrxn2: ISO from ClinVar PMID:25741868
- Nsmf: ISO from ClinVar PMID:25741868
- Ntrk1: ISO from ClinVar PMID:25741868
- Nup155 (nucleoporin 155): ISO from ClinVar PMID:25741868
- Nup93: ISO from ClinVar PMID:25741868
- Opa1: ISO from ClinVar PMID:25741868
- Otof: ISO from ClinVar PMID:19250381
- Otogl: ISO from ClinVar PMID:24033266
- Otx1: ISO from ClinVar PMID:28492532
- P3h1: ISO from ClinVar PMID:25741868
- Pafah1b1: ISO from ClinVar PMID:25741868
- Palb2: ISO from ClinVar PMID:17200672
- Pdgfra: ISO from ClinVar PMID:20169295
- Pdgfrb: ISO from ClinVar PMID:25741868
- Pdha1: ISO from ClinVar PMID:25741868
- Pex5: ISO from ClinVar PMID:25741868
- Phgdh: ISO from ClinVar PMID:25741868
- Piezo1: ISO from ClinVar PMID:25741868
- Piga: ISO from ClinVar PMID:10087994
- Pign: ISO from ClinVar PMID:25741868
- Pitx2: ISO from ClinVar PMID:28492532
- Pms1: ISO from ClinVar PMID:28492532
- Polq: ISO from ClinVar PMID:25741868
- Pot1a: ISO from ClinVar PMID:25741868
- Prdm5: ISO from ClinVar PMID:25741868
- Prkg1: ISO from ClinVar PMID:25741868
- Prom1: ISO from CTD PMID:21919130
- Ptgs1: ISO from ClinVar PMID:25741868
- Ptpro: ISO from ClinVar PMID:25741868
- Rab11fip5: ISO from ClinVar PMID:28492532
- Rab3gap2: ISO from ClinVar PMID:25741868
- Rapsn: ISO from ClinVar PMID:25741868
- Rars2: ISO from ClinVar PMID:25741868
- Rb1: ISO from ClinVar PMID:24033266
- Ret: ISO from ClinVar PMID:24033266
- Rhox10: ISO from ClinVar PMID:12362035
- Rnaseh1: ISO from ClinVar PMID:25741868
- Rpgr: ISO from ClinVar PMID:24033266
- Rps29: ISO from ClinVar PMID:25741868
- Runx2: ISO from ClinVar PMID:25741868
- Ryr3: ISO from ClinVar PMID:25741868
- Samd11: ISO from ClinVar PMID:25741868
- Serpini1: ISO from ClinVar PMID:25741868
- Setd5: ISO from ClinVar PMID:25741868
- Sgcd: ISO from ClinVar PMID:24033266
- Sik1: ISO from ClinVar PMID:25741868
- Slc17a5: ISO from ClinVar PMID:25741868
- Slc22a14: ISO from ClinVar PMID:25741868
- Slc25a24: ISO from ClinVar PMID:25741868
- Slc39a7: ISO from ClinVar PMID:25741868
- Smarcad1: ISO from ClinVar PMID:25741868
- Smarcal1: ISO from ClinVar PMID:25741868
- Smoc1: ISO from ClinVar PMID:25741868
- Snx10 (sorting nexin 10): ISO from ClinVar PMID:25741868
- Sord: ISO from ClinVar PMID:25741868
- Sp110: ISO from ClinVar PMID:25741868
- Sparc: ISO from ClinVar PMID:25741868
- Spast: ISO from ClinVar PMID:25741868
- Speg: ISO from ClinVar PMID:25741868
- Spink5 (serine peptidase inhibitor, Kazal type 5): ISO from ClinVar PMID:25741868
- Sptan1: ISO from ClinVar PMID:25741868
- Srp72: ISO from ClinVar PMID:25741868
- Srpk2 (serine/arginine-rich protein specific kinase 2): ISO from ClinVar PMID:25741868
- Stat2: ISO from ClinVar PMID:25741868
- Stat3: ISO from ClinVar PMID:25741868
- Stra6: ISO from ClinVar PMID:25741868
- Strc: ISO from ClinVar PMID:24033266
- Syt2: ISO from ClinVar PMID:25741868
- Szt2: ISO from ClinVar PMID:25741868
- Taf1: ISO from ClinVar PMID:25741868
- Taf15: ISO from ClinVar PMID:25741868
- Taldo1: ISO from ClinVar PMID:25741868
- Tap1: ISO from ClinVar PMID:24033266
- Tbc1d24: ISO from ClinVar PMID:24033266
- Tcf20: ISO from ClinVar PMID:25741868
- Tcf3: ISO from ClinVar PMID:25741868
- Tcof1: ISO from ClinVar PMID:25741868
- Tdp1: ISO from ClinVar PMID:25741868
- Tenm3: ISO from ClinVar PMID:25741868
- Tgfb1: ISO from ClinVar PMID:25741868
- Tgm1: ISO from ClinVar PMID:25741868
- Tmem126a: ISO from ClinVar PMID:25741868
- Tmem237: ISO from ClinVar PMID:25741868
- Tmprss11e: ISO from ClinVar PMID:25741868
- Tnni2: ISO from ClinVar PMID:25741868
- Tnnt1 (troponin T1, skeletal, slow): ISO from ClinVar PMID:25741868
- Tnxb: ISO from ClinVar PMID:24033266
- Tor1aip1: ISO from ClinVar PMID:25741868
- Tpi1: ISO from ClinVar PMID:25741868
- Trappc9: ISO from ClinVar PMID:25741868
- Trip11: ISO from ClinVar PMID:25741868
- Trmu (tRNA 5-methylaminomethyl-2-thiouridylate methyltransferase): ISO from ClinVar PMID:25741868
- Trp53: ISO from ClinVar PMID:11793474
- Trpv4: ISO from ClinVar PMID:25741868
- Trrap: ISO from ClinVar PMID:25741868
- Ttn: ISO from ClinVar PMID:23861362
- Txnl4a: ISO from ClinVar PMID:25741868
- Uchl1: ISO from ClinVar PMID:25741868
- Unc13d: ISO from ClinVar PMID:24033266
- Usp9x: ISO from ClinVar PMID:25741868
- Vps13b: ISO from ClinVar PMID:16648375
- Washc5: ISO from ClinVar PMID:25741868
- Wdr35: ISO from ClinVar PMID:25741868
- Wdr36: ISO from ClinVar PMID:28492532
- Whrn: ISO from ClinVar PMID:24033266
- Wnk4: ISO from ClinVar PMID:25741868
- Wt1: ISO from ClinVar PMID:25741868
- Xrcc4: ISO from ClinVar PMID:28492532
- Zap70: ISO from ClinVar PMID:25741868
- Zfpm2: ISO from ClinVar PMID:25741868
- Zfyve27: ISO from ClinVar PMID:16826525

Genes annotated directly: ISO from ClinVar (2760):
Pros1 Etaa1 Tln2 Depdc1a Reln Vdac2 Trpm3 Washc2 Hddc2 Rasa3 Spata24 Pdgfrl Fhip2b Mx1 Zfp26 Pus7l Shank2 Lrba Sclt1 Lcn8 Cop1 Mettl8 Stxbp5l Amotl1 Fam184b
Tmem41b Rnf213 Acap1 Acbd6 Mtcl2 Cpxm1 Rasgrp3 Nherf2 Rnf40 Kdm3a Copg2 Fam168b Rngtt Trim41 Cda Cnbd1 Lsm6 Gdf6 Atpaf1 Kifc2 Gzmb Aspm Fbxw8 Slx4 Tpmt
Dnah6 Armc10 Mtmr7 Glyctk Abcb4 Sugp2 Cga Cbln2 Myl4 Clstn3 4930579G24Rik Pcnt Col16a1 P4ha3 Dpyd Il1rn Tsen54 Nup214 Smarca5 Skic3 Otud5 Wwtr1 Eif3d Ipo9 Slc27a3
Sympk Mcf2l Dgkg Phf20l1 Abcc4 Alg6 Itch Plekhg3 Plxdc1 Sh2d4b Myom3 Spink2 Fat3 Tmed2 Nuak1 Fbf1 Plcd1 Stag1 Serac1 Ndc1 Wdr44 Ebna1bp2 Srp54a Catsperb Miga2
Sack1d Ddx11 Cast Dda1 Jmjd6 Kash5 Lamc2 Atrn Meak7 Ctla4 Ncoa3 Snrnp48 Cmc1 Sez6 4933430I17Rik Gapvd1 Idh2 Tbc1d22a Itpr3 Obscn Pask Hspa8 Vps8 Mboat7 Polrmt
Trpc4ap Ezr Vps39 Golt1a Mpv17 Nckap1 Ankrd48 Mycbp2 Dnaaf10 Eml6 Phtf1 Scfd1 Rfc3 Senp1 Jaml Inpp5b Fer1l5 Rims3 Sri Inha Slain1 Pdgfd Igsf9b Taf8 Lrrc37
Ryr1 Ncapg Mrpl10 Fut1 Get4 Dhx57 Krtdap Gprc5a Nvl Mphosph10 Med31 Ano1 Il36g Slc4a11 Nit2 Naa60 Ctdsp2 Lnpep Pfdn1 Slc41a1 Psmb2 Myo5c Mrpl21 Atp10d Sdk2
P2rx2 Col28a1 Atp13a2 Poldip3 Cyb5r2 Tgds Cep89 Myh6 Wdfy4 Ash2l Snx32 Eps8l1 Dbx2 Ube2q2 Tspear Wbp2 Akt1s1 Rgmb Tardbp Ikbip Fancd2 Relb Tmprss6 Zfand4 Olfm4
Tmem39b Slit1 Zfp961 Tnnt2 Frmd4b Slc7a9 Pkia Usp24 Dync2h1 Hmox1 Pkd1l1 Zfp872 Eps15l1 Cnst Sf3b3 Mid1 Xpot Polr1e Kdelr2 Slc39a1 Wdr90 Slc26a6 Dcdc5 Dnah8 Edaradd
Ints6 Sh3bp5l Pm20d2 Prss53 Sirt3 Srbd1 Rnf123 Cep131 Gxylt1 Ca7 Anapc16 Sgip1 Stk11 Uts2 Lcmt1 Sorbs2 Mthfd1 Mad1l1 Gli3 Sorcs2 Mtfr2 Rb1cc1 Actr2 Rnmt Or8b51
Trim45 Klk1 Plk4 Mgme1 Ulbp1 Cadm1 Fdxr Nkd2 Snapc4 Zdhhc2 Acaca Plp2 Brd7 Sh3pxd2b Adamtsl1 Lin7c Grsf1 Mpdz Ebf2 Epcip Nr2c2ap Fam3d Hcfc2 Tasor Nos2
Chd7 Ints10 Trpc4 Ttyh3 Phactr2 Ssbp2 Bcl2 Plekhb2 Atad3a Aplp1 Fbxo8 Mettl24 Nanp Il13ra1 Col11a2 Selenow Psmd13 Kif26b Rad52 Cfap107 Ap5b1 Ulk1 Dnttip2 Cdc5l Zswim4
Map3k21 Mrps17 Smu1 Lmnb1 Yipf5 Fam3c Lnx1 Morn1 Wdr43 Pou5f1 Kel Fam186b Cdkl1 Cul5 Pdcd1 Mcc Ccdc90b Nicol1 Serinc2 Mmp11 Raver2 Gcnt1 Bicd1 Ska1 Arl5c
4930447C04Rik Uhrf1 Mov10l1 Iqgap2 Ikbke Csk Tnik Tarbp1 Cse1l Heatr6 Ptprr Gkap1 Rgl3 Pde1c Slc38a9 Agbl3 Islr Dpp7 9030622O22Rik Il11ra1 Ptgr3 Celf5 Clps Fuca2 Itpa

Identifier: DOID:6171
Synonyms: Carcinosarcoma of uterus; malignant mixed mesodermal (Mullerian) tumor; malignant mixed Mullerian tumor; Malignant mixed Mullerian tumour of uterus; mixed mesodermal (Mullerian) tumor; mixed mullerian sarcoma of uterus
Parent terms: is a uterine body mixed cancer; is a carcinosarcoma
